One subsystem of AGORA2 Lachnospiraceae nov ERR1022303, a genome-scale metabolic model of Lachnospiraceae nov ERR1022303, version 2.01: 10 reactions and 11 genes.
Reactions are grouped by the subsystem they have in other AGORA2 strains.

1. 3,4-Dihydroxy-2-butanone-4-phosphate synthase, EC 4.1.99.12
   D-ribulose 5-phosphate(2-) => 3,4-dihydroxy-2-butanone 4-phosphate + Formate + H+  (cytoplasm)
   Genes: ERR1022303.contigs.RAST.CDS.2319 and ERR1022303.contigs.RAST.CDS.2319

2. riboflavin synthase, EC 2.5.1.9
   4-(1-D-Ribitylamino)-5-aminouracil + 3,4-dihydroxy-2-butanone 4-phosphate => 6,7-Dimethyl-8-(1-D-ribityl)lumazine + 2 H2O + phosphate  (cytoplasm)
   Genes: ERR1022303.contigs.RAST.CDS.2318

3. riboflavin synthase, EC 2.5.1.9
   2 6,7-Dimethyl-8-(1-D-ribityl)lumazine => 4-(1-D-Ribitylamino)-5-aminouracil + Riboflavin  (cytoplasm)
   Genes: ERR1022303.contigs.RAST.CDS.2320

4. Riboflavin Kinase, EC 2.7.1.26
   ATP + Riboflavin => ADP + FMN + H+  (cytoplasm)
   Genes: ERR1022303.contigs.RAST.CDS.3237 and ERR1022303.contigs.RAST.CDS.3237

5. FMN Adenylyltransferase, EC 2.7.7.2
   ATP + FMN + H+ => FAD + Diphosphate  (cytoplasm)
   Genes: ERR1022303.contigs.RAST.CDS.3237 and ERR1022303.contigs.RAST.CDS.3237

6. GTP cyclohydrolase II, EC 3.5.4.25
   GTP + 3 H2O => 2,5-Diamino-6-hydroxy-4-(5-phosphoribosylamino)-pyrimidine + Formate + 2 H+ + Diphosphate  (cytoplasm)
   Genes: ERR1022303.contigs.RAST.CDS.2319

7. diaminohydroxyphosphoribosylaminopyrimidine deaminase, EC 3.5.4.26
   2,5-Diamino-6-hydroxy-4-(5-phosphoribosylamino)-pyrimidine + H2O + H+ => 5-Amino-6-(5-phosphoribosylamino)uracil + Ammonium  (cytoplasm)
   Genes: ERR1022303.contigs.RAST.CDS.2321 and ERR1022303.contigs.RAST.CDS.2321

8. 5-amino-6-(5-phosphoribosylamino)uracil reductase, EC 1.1.1.193
   5-Amino-6-(5-phosphoribosylamino)uracil + H+ + NADPH => 5-Amino-6-(5-phosphoribitylamino)uracil + NADP+  (cytoplasm)
   Genes: ERR1022303.contigs.RAST.CDS.2321

9. pyrimidine phosphatase, EC 3.1.3.-
   5-Amino-6-(5-phosphoribitylamino)uracil + H2O => 4-(1-D-Ribitylamino)-5-aminouracil + phosphate  (cytoplasm)

10. GTP diphosphokinase, EC 2.7.6.5
   ATP + GTP => AMP + Guanosine 3-diphosphate 5-triphosphate + H+  (cytoplasm)
   Genes: ERR1022303.contigs.RAST.CDS.1254 or ERR1022303.contigs.RAST.CDS.2978 or ERR1022303.contigs.RAST.CDS.2647 or ERR1022303.contigs.RAST.CDS.2396 or ERR1022303.contigs.RAST.CDS.1577 or ERR1022303.contigs.RAST.CDS.2421

Subsystem: Vitamin B2 metabolism